Vitamin B12 metabolism in Flavobacterium cheniae DSM 22462
Subsystem of AGORA2 Flavobacterium cheniae DSM 22462, a genome-scale metabolic model of Flavobacterium cheniae DSM 22462, version 2.01. It holds 6 reactions and 1 gene.

1. Cobinamide adenyltransferase, EC 2.5.1.17
   ATP + Cobinamide + proton ⇌ Adenosyl cobinamide + triphosphate(5-)  (cytosol)
   MetaNetX MNXR81868

2. Adenosyl cobinamide kinase, EC 2.7.1.156
   Adenosyl cobinamide + ATP → Adenosyl cobinamide phosphate + ADP + proton  (cytosol)
   MetaNetX MNXR81559

3. Adenosyl cobinamide phosphate guanyltransferase, EC 2.7.1.156
   Adenosyl cobinamide phosphate + GTP + proton → Adenosine-GDP-cobinamide + Diphosphate  (cytosol)
   MetaNetX MNXR356

4. Adenosylcobalamin 5-phosphate synthase, EC 3.1.3.73
   Adenosine-GDP-cobinamide + N1-(alpha-D-ribosyl)-5,6-dimethylbenzimidazole → Adenosylcobalamin + GMP + proton  (cytosol)
   MetaNetX MNXR81563

5. Oxygen Independent coproporphyrinogen-III oxidase, EC 1.3.99.22
   2 S-Adenosyl-L-methionine + Coproporphyrinogen III → 2 Carbon dioxide + 2 5-Deoxyadenosine + 2 L-methionine + Protoporphyrinogen IX  (cytosol)
   Genes: Flavobacterium_cheniae_DSM_22462__.RAST.CDS.673
   MetaNetX MNXR1273

6. alpha-ribazole 5-phosphate phosphatase, EC 3.1.3.-
   N1-(5-Phospho-alpha-D-ribosyl)-5,6-dimethylbenzimidazole + Water → hydrogenphosphate + N1-(alpha-D-ribosyl)-5,6-dimethylbenzimidazole  (cytosol)
   MetaNetX MNXR4671